# Deinococcus geothermalis DSM 11300

Carbohydrate-active enzymes of this genome, by CAZy family (locus or protein name [GenBank protein]).
Taxonomy ID: 319795
Lineage: cellular organisms; Bacteria; Thermotogati; Deinococcota; Deinococci; Deinococcales; Deinococcaceae; Deinococcus; Deinococcus geothermalis
Glycoside Hydrolases (GH) in 32 proteins; GlycosylTransferases (GT) in 30 proteins; Carbohydrate Esterases (CE) in 5 proteins; Carbohydrate-Binding Modules (CBM) in 11 proteins

GH1
  Dgeo_2008 [ABF46302.1]
  Dgeo_2862 [ABF44291.1]
GH2
  Dgeo_2104 [ABF46398.1]
  Dgeo_2483 [ABF43917.1]
GH3
  Dgeo_1079 [ABF45378.1]
  Dgeo_2780 [ABF44212.1]
GH5
  Dgeo_2693 [ABF44126.1]
GH8
  Dgeo_2684 + Dgeo_2687 [ABF44117.1]
GH13
  Dgeo_1746 [ABF46041.1]
  Dgeo_0672 [ABF44974.1]
  Dgeo_0660 [ABF44962.1]
  Dgeo_0611 [ABF44913.1]
  amylosucrase (DgAS; Dgeo_0572) [ABF44874.1]
  Dgeo_0539 [ABF44841.1]
  Dgeo_0537 [ABF44839.1]
  Dgeo_0475 [ABF44777.1]
  Dgeo_2916 [ABW34959.1]
GH15
  Dgeo_0725 [ABF45027.1]
GH20
  DegeGH20 / Dgeo_0686 [ABF44988.1]
GH23
  Dgeo_2959 [ABW35002.1]
GH26
  Dgeo_1756 [ABF46051.1]
GH36
  Dgeo_2828 [ABF44257.1]
GH42
  β-galactosidase (Dgeo_2829) [ABF44258.1]
GH43
  Dgeo_2723 [ABF44156.1]
  Dgeo_2722 [ABF44155.1]
GH52
  Dgeo_2690 [ABF44123.1]
GH77
  Dgeo_0667 [ABF44969.1]
GH78
  Dgeo_2783 [ABF44215.1]
GH176
  Dgeo_0748 [ABF45050.1]
GT2
  Dgeo_2307 [ABF46599.1]
  Dgeo_1041 [ABF45340.1]
  Dgeo_0560 [ABF44862.1]
  Dgeo_0515 [ABF44817.1]
  Dgeo_0345 [ABF44648.1]
  Dgeo_2653 [ABF44086.1]
  Dgeo_2652 [ABF44085.1]
  Dgeo_2651 [ABF44084.1]
GT4
  Dgeo_2160 [ABF46454.1]
  Dgeo_1099 [ABF45397.1]
  Dgeo_0559 [ABF44861.1]
  Dgeo_0349 [ABF44652.1]
  Dgeo_0347 [ABF44650.1]
  Dgeo_2669 [ABF44102.1]
  Dgeo_2668 [ABF44101.1]
  Dgeo_2655 [ABF44088.1]
  Dgeo_2654 [ABF44087.1]
  Dgeo_2529 (possible fragment) [ABF43963.1]
  Dgeo_2505 [ABF43939.1]
GT5
  Dgeo_1988 [ABF46282.1]
GT20
  Dgeo_0059 [ABF44362.1]
GT26
  Dgeo_1066 [ABF45365.1]
  Dgeo_2647 [ABF44080.1]
GT28
  Dgeo_1630 [ABF45925.1]
  Dgeo_1184 [ABF45481.1]
GT35
  Dgeo_1198 [ABF45495.1]
GT51
  Dgeo_1895 [ABF46190.1]
  Dgeo_1068 [ABF45367.1]
  Dgeo_2464 [ABF43898.1]
GT119
  Dgeo_0486 [ABF44788.1]
CE4
  Dgeo_1185 [ABF45482.1]
  Dgeo_0951 [ABF45252.1]
  Dgeo_2787 [ABF44219.1]
CE9
  Dgeo_2623 [ABF44057.1]
CE14
  Dgeo_1021 [ABF45321.1]
CBM48+GH13
  Dgeo_0541 [ABF44843.1]
  Dgeo_0540 [ABF44842.1]
CBM50
  Dgeo_1516 [ABF45811.1]
CBM50+CBM50
  Dgeo_1388 [ABF45683.1]
CBM51
  Dgeo_2644 [ABF44077.1]
  Dgeo_2670 [ABF44103.1]
CBM51+CBM51
  Dgeo_2665 [ABF44098.1]
  Dgeo_2672 [ABF44105.1]
CBM51+CBM51+CBMnc
  Dgeo_2666 [ABF44099.1]
CBMnc+GH13
  glycogen branching enzyme (GlgB; GBE; DgGBE; Dgeo_0981) [ABF45281.1]